Phosphatidylinositol phosphate biosynthesis in Georgenia subflava

Class: Phospholipid metabolism. Proteins placed by automatic annotation (unreviewed entries).

Member. Genes: GB881_11960 (A0A6N7ENN0)
  a CDP-1,2-diacyl-sn-glycerol + 1D-myo-inositol 3-phosphate = a 1,2-diacyl-sn-glycero-3-phospho-(1D-myo-inositol-3-phosphate) + CMP + H(+) [RHEA:60504]
  1,2-di-(9Z-octadecenoyl)-sn-glycero-3-cytidine-5'-diphosphate + 1D-myo-inositol 3-phosphate = 1,2-di-(9Z-octadecenoyl)-sn-glycero-3-phospho-(1D-myo-inositol-3-phosphate) + CMP + H(+) [RHEA:61216]
